# Terpenoid backbone biosynthesis - Streptococcus sp. NPS 308
KEGG pathway strn00900
Organism: Streptococcus sp. NPS 308 (Prokaryotes > Bacteria > Bacilli > Streptococcus)
The steps and any description are KEGG's general ones. This genome's genes are matched to them by orthology.
Class: Metabolism > Metabolism of terpenoids and polyketides

C10-C20 isoprenoid biosynthesis, bacteria (module M00364, complete in this genome)
1) Dimethylallyl diphosphate + Isopentenyl diphosphate => Geranyl diphosphate. Dimethylallyl diphosphate + Isopentenyl diphosphate <=> Diphosphate + Geranyl diphosphate (R01658, EC 2.5.1.1). Catalysed by geranylgeranyl diphosphate synthase, type II: SNAG_0880.
2) Geranyl diphosphate + Isopentenyl diphosphate => trans,trans-Farnesyl diphosphate. Geranyl diphosphate + Isopentenyl diphosphate <=> Diphosphate + trans,trans-Farnesyl diphosphate (R02003, EC 2.5.1.10). Catalysed by geranylgeranyl diphosphate synthase, type II: SNAG_0880.
3) trans,trans-Farnesyl diphosphate + Isopentenyl diphosphate => Geranylgeranyl diphosphate. trans,trans-Farnesyl diphosphate + Isopentenyl diphosphate <=> Diphosphate + Geranylgeranyl diphosphate (R02061, EC 2.5.1.29). Catalysed by geranylgeranyl diphosphate synthase, type II: SNAG_0880.

C5 isoprenoid biosynthesis, mevalonate pathway (module M00095, partly present)
1) Acetyl-CoA <=> Acetoacetyl-CoA. 2 Acetyl-CoA <=> CoA + Acetoacetyl-CoA (R00238, EC 2.3.1.9). Catalysed by acetyl-CoA C-acetyltransferase: thlA (SNAG_1866).
2) Acetoacetyl-CoA + Acetyl-CoA => (S)-3-Hydroxy-3-methylglutaryl-CoA. (S)-3-Hydroxy-3-methylglutaryl-CoA + CoA <=> Acetyl-CoA + H2O + Acetoacetyl-CoA (R01978, EC 2.3.3.10). Catalysed by hydroxymethylglutaryl-CoA synthase: pksG (SNAG_1502).
3) (S)-3-Hydroxy-3-methylglutaryl-CoA => (R)-Mevalonate. Reaction R02082. No gene is listed for this step.
4) (R)-Mevalonate => (R)-5-Phosphomevalonate. ATP + (R)-Mevalonate <=> ADP + (R)-5-Phosphomevalonate (R02245, EC 2.7.1.36). Catalysed by mevalonate kinase: SNAG_1575.
5) (R)-5-Phosphomevalonate => (R)-5-Diphosphomevalonate. ATP + (R)-5-Phosphomevalonate <=> ADP + (R)-5-Diphosphomevalonate (R03245, EC 2.7.4.2). Catalysed by phosphomevalonate kinase: SNAG_1573.
6) (R)-5-Diphosphomevalonate => Isopentenyl diphosphate. ATP + (R)-5-Diphosphomevalonate <=> ADP + Orthophosphate + Isopentenyl diphosphate + CO2 (R01121, EC 4.1.1.33). Catalysed by diphosphomevalonate decarboxylase: thrB_2 (SNAG_1574).
7) Isopentenyl diphosphate <=> Dimethylallyl diphosphate (R01123, EC 5.3.3.2). Catalysed by isopentenyl-diphosphate Delta-isomerase: fni (SNAG_1572).

Further reactions
- (S)-3-Hydroxy-3-methylglutaryl-CoA <=> (R)-Mevalonate. (R)-Mevalonate + CoA + 2 NAD+ <=> (S)-3-Hydroxy-3-methylglutaryl-CoA + 2 NADH + 2 H+ (R02081, EC 1.1.1.88). Catalysed by hydroxymethylglutaryl-CoA reductase: mvaA (SNAG_1501).
- trans,trans-Farnesyl diphosphate => di-trans,poly-cis-Undecaprenyl diphosphate. trans,trans-Farnesyl diphosphate + 8 Isopentenyl diphosphate <=> di-trans,poly-cis-Undecaprenyl diphosphate + 8 Diphosphate (R06447, EC 2.5.1.31). Catalysed by undecaprenyl diphosphate synthase: uppS (SNAG_1668).

Modules complete in this genome
- C10-C20 isoprenoid biosynthesis, bacteria (M00364)
